A KEGG organism pathway
Organism: Terriglobus albidus (Prokaryotes > Bacteria > Acidobacteriota > Terriglobus)
Derived from the reference map by orthology, which does not show that the pathway is active here.

Reaction sequence 1:
1. Pyruvate + Thiamin diphosphate => 2-(alpha-Hydroxyethyl)thiamine diphosphate. Pyruvate + Thiamin diphosphate <=> 2-(alpha-Hydroxyethyl)thiamine diphosphate + CO2 (R00014, EC 1.2.4.1). Catalysed by pyruvate dehydrogenase E1 component: aceE (FTW19_16910).
2. 2-(alpha-Hydroxyethyl)thiamine diphosphate + Enzyme N6-(lipoyl)lysine <=> [Dihydrolipoyllysine-residue acetyltransferase] S-acetyldihydrolipoyllysine + Thiamin diphosphate (R03270, EC 1.2.4.1). Catalysed by pyruvate dehydrogenase E1 component: aceE.
3. [Dihydrolipoyllysine-residue acetyltransferase] S-acetyldihydrolipoyllysine <=> Acetyl-CoA + Enzyme N6-(dihydrolipoyl)lysine. Acetyl-CoA + Enzyme N6-(dihydrolipoyl)lysine <=> CoA + [Dihydrolipoyllysine-residue acetyltransferase] S-acetyldihydrolipoyllysine (R02569, EC 2.3.1.12). Catalysed by pyruvate dehydrogenase E2 component (dihydrolipoyllysine-residue acetyltransferase): FTW19_03305.
  Alternative to steps 1-3: Pyruvate => Acetyl-CoA. Pyruvate + CoA + NAD+ <=> Acetyl-CoA + CO2 + NADH + H+ (R00209, EC 1.2.1.104). Catalysed by pyruvate dehydrogenase E1 component: aceE; dihydrolipoyl dehydrogenase: lpdA (FTW19_03295); pyruvate dehydrogenase E2 component (dihydrolipoyllysine-residue acetyltransferase): FTW19_03305.
4. Enzyme N6-(dihydrolipoyl)lysine <=> Enzyme N6-(lipoyl)lysine. Enzyme N6-(dihydrolipoyl)lysine + NAD+ <=> Enzyme N6-(lipoyl)lysine + NADH + H+ (R07618, EC 1.8.1.4). Catalysed by dihydrolipoyl dehydrogenase: lpdA.

Reaction sequence 2:
1. Phosphoenolpyruvate + CO2 => Oxaloacetate. Orthophosphate + Oxaloacetate <=> H2O + Phosphoenolpyruvate + CO2 (R00345, EC 4.1.1.31). Catalysed by phosphoenolpyruvate carboxylase: FTW19_25140.
2. Oxaloacetate <=> (S)-Malate. (S)-Malate + NAD+ <=> Oxaloacetate + NADH + H+ (R00342, EC 1.1.1.37). Catalysed by malate dehydrogenase: mdh (FTW19_18360).

Further reactions:
  Acetyl phosphate <=> Acetate. ATP + Acetate <=> ADP + Acetyl phosphate (R00315, EC 2.7.2.1). Catalysed by acetate kinase: FTW19_02755.
  Phosphoenolpyruvate => Pyruvate. ATP + Pyruvate <=> ADP + Phosphoenolpyruvate (R00200, EC 2.7.1.40). Catalysed by pyruvate kinase: pyk (FTW19_12230).
  Acetyl phosphate => Acetate. Acetyl phosphate + H2O <=> Acetate + Orthophosphate (R00317, EC 3.6.1.7). Catalysed by acylphosphatase: FTW19_07290.
  Acetate <=> Acetyl adenylate. ATP + Acetate <=> Diphosphate + Acetyl adenylate (R00316, EC 6.2.1.1). Catalysed by acetyl-CoA synthetase: acs (FTW19_08530).
  Acetyl adenylate <=> Acetyl-CoA. Acetyl adenylate + CoA <=> AMP + Acetyl-CoA (R00236, EC 6.2.1.1). Catalysed by acetyl-CoA synthetase: acs.
  Acetyl-CoA => Acetoacetyl-CoA. 2 Acetyl-CoA <=> CoA + Acetoacetyl-CoA (R00238, EC 2.3.1.9). Catalysed by acetyl-CoA C-acetyltransferase: FTW19_05595, FTW19_20155.
  Acetyl-CoA => (S)-Malate. (S)-Malate + CoA <=> Acetyl-CoA + H2O + Glyoxylate (R00472, EC 2.3.3.9). Catalysed by malate synthase: aceB (FTW19_19785).
  (S)-Malate <=> Pyruvate. (S)-Malate + NAD+ <=> Pyruvate + CO2 + NADH + H+ (R00214, EC 1.1.1.38). Catalysed by malate dehydrogenase (oxaloacetate-decarboxylating): FTW19_01825, FTW19_13170.
  Pyruvate => Acetate. Pyruvate + Ubiquinone + H2O <=> Acetate + Ubiquinol + CO2 (R03145, EC 1.2.5.1). Catalysed by pyruvate dehydrogenase (quinone): FTW19_14915.
  Acetyl-CoA => Malonyl-CoA. ATP + Acetyl-CoA + HCO3- <=> ADP + Orthophosphate + Malonyl-CoA (R00742, EC 6.4.1.2). Catalysed by acetyl-CoA carboxylase, biotin carboxylase subunit: accC (FTW19_15305); acetyl-CoA carboxylase carboxyl transferase subunit alpha: FTW19_14800; acetyl-CoA carboxylase carboxyl transferase subunit beta: FTW19_02900; acetyl-CoA carboxylase biotin carboxyl carrier protein: accB (FTW19_15310).
  Acetyl-CoA => alpha-Isopropylmalate. alpha-Isopropylmalate + CoA <=> Acetyl-CoA + 3-Methyl-2-oxobutanoic acid + H2O (R01213, EC 2.3.3.13). Catalysed by 2-isopropylmalate synthase: FTW19_08475.
  (R)-Lactate => Pyruvate. (R)-Lactate + Acceptor <=> Pyruvate + Reduced acceptor (R00297, EC 1.1.99.6). Catalysed by D-lactate dehydrogenase: FTW19_12820.
  Phosphoenolpyruvate => Pyruvate. Nucleoside triphosphate + Pyruvate <=> NDP + Phosphoenolpyruvate (R02320, EC 2.7.1.40). Catalysed by pyruvate kinase: pyk.
  Oxaloacetate <=> Phosphoenolpyruvate. GTP + Oxaloacetate <=> GDP + Phosphoenolpyruvate + CO2 (R00431, EC 4.1.1.32). Catalysed by phosphoenolpyruvate carboxykinase (GTP): FTW19_10035.
  Oxaloacetate <=> Phosphoenolpyruvate. ITP + Oxaloacetate <=> IDP + Phosphoenolpyruvate + CO2 (R00726, EC 4.1.1.32). Catalysed by phosphoenolpyruvate carboxykinase (GTP): FTW19_10035.
  (S)-Malate <=> Fumarate. (S)-Malate <=> Fumarate + H2O (R01082, EC 4.2.1.2). Catalysed by fumarate hydratase, class I: FTW19_07405; fumarate hydratase, class II: fumC (FTW19_13190).
  (S)-Malate <=> Oxaloacetate. (S)-Malate + FAD <=> Oxaloacetate + FADH2 (R01257, EC 1.1.5.4). Catalysed by malate dehydrogenase (quinone): mqo (FTW19_18365).
  Ethanol <=> Acetaldehyde. Ethanol + NADP+ <=> Acetaldehyde + NADPH + H+ (R00746, EC 1.1.1.2). Catalysed by alcohol dehydrogenase (NADP+): FTW19_07275.
  Acetaldehyde <=> Acetate. Acetaldehyde + NADP+ + H2O <=> Acetate + NADPH + H+ (R00711, EC 1.2.1.-). Catalysed by aldehyde dehydrogenase: FTW19_24050.
  Ethanol <=> Acetaldehyde. Ethanol + NAD+ <=> Acetaldehyde + NADH + H+ (R00754, EC 1.1.1.1). Catalysed by alcohol dehydrogenase, propanol-preferring: FTW19_11850, FTW19_17390, adhP (FTW19_21140).
  (R)-S-Lactoylglutathione => (R)-Lactate. (R)-S-Lactoylglutathione + H2O <=> Glutathione + (R)-Lactate (R01736, EC 3.1.2.6). Catalysed by hydroxyacylglutathione hydrolase: FTW19_15185.
  Ethanol <=> Acetaldehyde. Ethanol + 2 Ferricytochrome c <=> 2 Ferrocytochrome c + Acetaldehyde + 2 H+ (R05198, EC 1.1.2.8). Catalysed by alcohol dehydrogenase (cytochrome c): FTW19_08070, FTW19_09105, FTW19_10125, FTW19_13720, FTW19_14405.

Compounds on the reference map, across all species:
Pyruvate; Acetyl-CoA; Acetate; Oxaloacetate; Succinate; Formate; Thiamin diphosphate; Phosphoenolpyruvate; Malonyl-CoA; Acetaldehyde; Fumarate; (S)-Malate; (S)-Lactate; Acetyl phosphate; (R)-Lactate; Acetoacetyl-CoA; (S)-Lactaldehyde; Ethanol; Methylglyoxal; (R)-Lactaldehyde; (R)-2-Hydroxybutane-1,2,4-tricarboxylate; (R)-2-Ethylmalate; alpha-Isopropylmalate; Acetylenedicarboxylate; (R)-S-Lactoylglutathione; 2-Hydroxyethylenedicarboxylate; 2-(alpha-Hydroxyethyl)thiamine diphosphate; Acetyl adenylate; 2-Propylmalate; Enzyme N6-(lipoyl)lysine; Enzyme N6-(dihydrolipoyl)lysine; [Dihydrolipoyllysine-residue acetyltransferase] S-acetyldihydrolipoyllysine

Name of this pathway: Pyruvate metabolism - Terriglobus albidus
KEGG pathway talb00620
Class: Metabolism > Carbohydrate metabolism

Modules complete in this genome:
  CAM (Crassulacean acid metabolism), dark (M00168)
  Pyruvate oxidation, pyruvate => acetyl-CoA (M00307)

Related pathways:
  Glycolysis / Gluconeogenesis; Citrate cycle (TCA cycle); Fatty acid biosynthesis; Alanine, aspartate and glutamate metabolism; Glycine, serine and threonine metabolism; Valine, leucine and isoleucine biosynthesis; Lysine biosynthesis; Glyoxylate and dicarboxylate metabolism; Propanoate metabolism; Butanoate metabolism; Nicotinate and nicotinamide metabolism
